# Thiamine metabolism - Clarias gariepinus (North African catfish)
KEGG pathway cgar00730
Organism: Clarias gariepinus (North African catfish) (Eukaryotes > Animals > Fishes > Siluriformes)
Projected from a reference pathway through KEGG orthologs, so not all of it need apply to this organism.
Class: Metabolism > Metabolism of cofactors and vitamins

Reactions
- Thiamin monophosphate => Thiamine. Thiamin monophosphate + H2O <=> Thiamine + Orthophosphate (R02135, EC 3.1.3.1). Catalysed by alkaline phosphatase: alpl (128511094), alp3 (128532645), alpi.1 (128542574), alpi.2 (128542844).
- Thiamine => Thiamin diphosphate. ATP + Thiamine <=> AMP + Thiamin diphosphate (R00619, EC 2.7.6.2). Catalysed by thiamine pyrophosphokinase: tpk1 (128514064).
- Thiamin diphosphate => Thiamin monophosphate. Thiamin diphosphate + H2O <=> Thiamin monophosphate + Orthophosphate (R00615, EC 3.6.1.15). Catalysed by nucleoside-triphosphatase: ntpcr (128530453).
- Thiamin triphosphate => Thiamin diphosphate. Thiamin triphosphate + H2O <=> Thiamin diphosphate + Orthophosphate (R00618, EC 3.6.1.28). Catalysed by thiamine-triphosphatase: thtpa (128514254).
- Thiamin diphosphate => Thiamin triphosphate. Thiamin diphosphate + ADP <=> Thiamin triphosphate + AMP (R11319, EC 2.7.4.3). Catalysed by adenylate kinase: ak8 (128509513), ak5l (128509675), ak1 (128512204), ak2 (128519492), ak5 (128519823), ak4 (128526575), 128535921, ak7b (128535946).
- [Enzyme]-cysteine + L-Cysteine => [Enzyme]-S-sulfanylcysteine. [Enzyme]-cysteine + L-Cysteine <=> [Enzyme]-S-sulfanylcysteine + L-Alanine (R07460, EC 2.8.1.7). Catalysed by cysteine desulfurase: nfs1 (128510994).
